Organism: Carassius auratus. Proteins placed by automatic annotation (unreviewed entries).

Member: prostaglandin-E synthase (EC 5.3.99.3). Genes: LOC113071972 (A0A6P6MXB8), LOC113107674 (A0A6P6PZA4)
  prostaglandin H2 = prostaglandin E2 [RHEA:12893]
  prostaglandin H2 = (12S)-hydroxy-(5Z,8E,10E)-heptadecatrienoate + malonaldehyde [RHEA:48644]
Member. Genes: LOC113045805 (A0A6P6JQY0)
  (9Z,12Z)-octadecadienoate + AH2 + O2 = (9R)-hydroxy-(10E,12Z)-octadecadienoate + A + H2O [RHEA:75447]
  (9Z,12Z)-octadecadienoate + AH2 + O2 = (9S)-hydroxy-(10E,12Z)-octadecadienoate + A + H2O [RHEA:75459]
  (9Z,12Z)-octadecadienoate + AH2 + O2 = (13S)-hydroxy-(9Z,11E)-octadecadienoate + A + H2O [RHEA:75451]
  (9Z,12Z)-octadecadienoate + AH2 + O2 = (13R)-hydroxy-(9Z,11E)-octadecadienoate + A + H2O [RHEA:75455]
Member. Genes: LOC113079489 (A0A6P6NE98)
  (9Z,12Z)-octadecadienoate + AH2 + O2 = (13S)-hydroxy-(9Z,11E)-octadecadienoate + A + H2O [RHEA:75451]
  (9Z,12Z)-octadecadienoate + AH2 + O2 = (13R)-hydroxy-(9Z,11E)-octadecadienoate + A + H2O [RHEA:75455]
  (9Z,12Z)-octadecadienoate + AH2 + O2 = (9R)-hydroxy-(10E,12Z)-octadecadienoate + A + H2O [RHEA:75447]
  (9Z,12Z)-octadecadienoate + AH2 + O2 = (9S)-hydroxy-(10E,12Z)-octadecadienoate + A + H2O [RHEA:75459]
Member. Genes: LOC113115972 (A0A6P6R2L6)
  (9Z,12Z)-octadecadienoate + AH2 + O2 = (13S)-hydroxy-(9Z,11E)-octadecadienoate + A + H2O [RHEA:75451]
  (9Z,12Z)-octadecadienoate + AH2 + O2 = (13R)-hydroxy-(9Z,11E)-octadecadienoate + A + H2O [RHEA:75455]
  (9Z,12Z)-octadecadienoate + AH2 + O2 = (9S)-hydroxy-(10E,12Z)-octadecadienoate + A + H2O [RHEA:75459]
  (9Z,12Z)-octadecadienoate + AH2 + O2 = (9R)-hydroxy-(10E,12Z)-octadecadienoate + A + H2O [RHEA:75447]
Member. Genes: ptgs1 (A0A6P6K804), LOC113062963 (A0A6P6LYG1), ptgs2b (A0A6P6RM29)
  (9Z,12Z)-octadecadienoate + AH2 + O2 = (9S)-hydroxy-(10E,12Z)-octadecadienoate + A + H2O [RHEA:75459]
  (9Z,12Z)-octadecadienoate + AH2 + O2 = (9R)-hydroxy-(10E,12Z)-octadecadienoate + A + H2O [RHEA:75447]
  (9Z,12Z)-octadecadienoate + AH2 + O2 = (13S)-hydroxy-(9Z,11E)-octadecadienoate + A + H2O [RHEA:75451]
  (9Z,12Z)-octadecadienoate + AH2 + O2 = (13R)-hydroxy-(9Z,11E)-octadecadienoate + A + H2O [RHEA:75455]
Member. Genes: LOC113072624 (A0A6P6MXK8)
  (9Z,12Z)-octadecadienoate + AH2 + O2 = (9S)-hydroxy-(10E,12Z)-octadecadienoate + A + H2O [RHEA:75459]
  (9Z,12Z)-octadecadienoate + AH2 + O2 = (13S)-hydroxy-(9Z,11E)-octadecadienoate + A + H2O [RHEA:75451]
  (9Z,12Z)-octadecadienoate + AH2 + O2 = (13R)-hydroxy-(9Z,11E)-octadecadienoate + A + H2O [RHEA:75455]
  (9Z,12Z)-octadecadienoate + AH2 + O2 = (9R)-hydroxy-(10E,12Z)-octadecadienoate + A + H2O [RHEA:75447]

Pathway: prostaglandin biosynthesis (lipid metabolism) in Carassius auratus.
